1-deoxy-D-xylulose 5-phosphate biosynthesis in Pengzhenrongella frigida

Class: Metabolic intermediate biosynthesis. Proteins placed by automatic annotation (unreviewed entries).

Sub-pathway: 1-deoxy-D-xylulose 5-phosphate from D-glyceraldehyde 3-phosphate and pyruvate
Step 1 of 1: 1-deoxy-D-xylulose-5-phosphate synthase (EC 2.2.1.7). Genes: dxs (EUA98_13605, A0A4Q5MXQ0)
  D-glyceraldehyde 3-phosphate + pyruvate + H(+) = 1-deoxy-D-xylulose 5-phosphate + CO2 [RHEA:12605]
